Heme biosynthesis in Spiroplasma chrysopicola DF-1

Genome GCF_000400935.1 (Mycoplasmota); 2 of 14 orthologous groups present.

- GlnS, Glutamyl-tRNA synthetase (COG0008; EC 6.1.1.17): SCHRY_RS00810 (WP_016338572.1, 486 aa)
  tRNA(Glu) + L-glutamate + ATP = L-glutamyl-tRNA(Glu) + AMP + diphosphate
- HemN, Coproporphyrinogen III oxidase, SAM-dependent (COG0635; EC 1.3.98.3): SCHRY_RS01565 (WP_016338720.1, 360 aa)
  coproporphyrinogen III + 2 S-adenosyl-L-methionine = protoporphyrinogen IX + 2 5'-deoxyadenosine + 2 L-methionine + 2 CO2
Not found in this genome: HemA (COG0373), HemL (COG0001), HemB (COG0113), HemC (COG0181), HemD (COG1587), HemE (COG0407), HemF (COG0408), FldA (COG0716), HemY (COG1232), HemJ (COG1981), HemH (COG0276), CysG2 (COG1648)
